Carbohydrate-active enzymes of one genome, by CAZy family (locus or protein name [GenBank protein]).
Glycoside Hydrolases (GH) in 61 proteins; GlycosylTransferases (GT) in 48 proteins; Polysaccharide Lyases (PL) in 4 proteins; Carbohydrate Esterases (CE) in 3 proteins; Carbohydrate-Binding Modules (CBM) in 10 proteins

GH1
  RI697_00655 [XWP75670.1]
  RI697_11840 [XWP74851.1]
  RI697_00590 [XWP75657.1]
  RI697_04790 [XWP76463.1]
GH2
  RI697_01160 [XWP75766.1]
  RI697_00645 [XWP75668.1]
  RI697_11125 [XWP74716.1]
  RI697_01950 [XWP75919.1]
GH3
  RI697_00565 [XWP75652.1]
  RI697_00650 [XWP75669.1]
  RI697_05140 [XWP76527.1]
  RI697_01665 (fragment) [XWP77027.1]
  RI697_05610 [XWP76617.1]
  RI697_00560 [XWP75651.1]
  RI697_00635 [XWP75666.1]
  RI697_00300 [XWP75605.1]
GH4
  RI697_01915 [XWP75912.1]
GH5+CBM2
  RI697_12760 (fragment) [XWP75028.1]
GH10
  RI697_00600 [XWP75659.1]
  RI697_08880 [XWP74287.1]
GH13
  RI697_12515 (TreS) [XWP74981.1]
  RI697_13195 (fragment) [XWP75109.1]
  RI697_07615 (TreY) [XWP76996.1]
  RI697_02865 [XWP76095.1]
  RI697_07445 [XWP77058.1]
  RI697_14635 [XWP75379.1]
  RI697_09090 (TreS) [XWP74327.1]
GH15
  RI697_05780 [XWP76649.1]
  RI697_04475 [XWP76405.1]
GH26
  RI697_14070 [XWP75273.1]
  RI697_11860 (OpgC) [XWP74855.1]
  RI697_14065 [XWP75272.1]
GH28
  RI697_15000 [XWP75448.1]
GH31
  RI697_00685 (YicI) [XWP75676.1]
  RI697_01985 [XWP75926.1]
GH32
  RI697_03325 [XWP76182.1]
GH35
  RI697_00660 [XWP75671.1]
  RI697_14110 [XWP75280.1]
GH36
  RI697_01765 [XWP75882.1]
GH38
  RI697_06740 [XWP76830.1]
  RI697_01910 [XWP75911.1]
GH43
  RI697_11615 [XWP74811.1]
  RI697_00665 [XWP75672.1]
GH43+CBM91
  RI697_00705 [XWP75680.1]
GH51
  RI697_12720 [XWP75020.1]
  RI697_01730 [XWP75875.1]
GH78
  RI697_00675 [XWP75674.1]
GH95
  RI697_01580 [XWP75847.1]
GH114
  RI697_02570 [XWP76040.1]
GH127
  RI697_04265 [XWP76363.1]
GH184
  RI697_15860 [XWP77180.1]
  RI697_14160 [XWP75290.1]
GHnc
  RI697_01860 [XWP75901.1]
  RI697_14540 [XWP75363.1]
GT1
  RI697_02710 [XWP76068.1]
  RI697_01275 [XWP75788.1]
  RI697_01060 [XWP75748.1]
GT2
  RI697_05485 [XWP76594.1]
  RI697_05510 [XWP76599.1]
  RI697_12205 [XWP74921.1]
  RI697_08530 [XWP74220.1]
  RI697_05480 [XWP76593.1]
  RI697_12060 [XWP74893.1]
  RI697_05500 [XWP76597.1]
  RI697_06840 [XWP76850.1]
  RI697_05555 [XWP76607.1]
  RI697_05495 [XWP76596.1]
  RI697_10960 [XWP74683.1]
  RI697_07190 [XWP76916.1]
  RI697_11875 [XWP74858.1]
GT2+GT2
  RI697_04440 [XWP76398.1]
GT4
  RI697_09080 [XWP74325.1]
  RI697_02705 [XWP76067.1]
  RI697_05435 [XWP76584.1]
  RI697_08480 [XWP74211.1]
  RI697_01425 [XWP75816.1]
  RI697_08505 [XWP74215.1]
  RI697_04395 [XWP76389.1]
  RI697_03870 [XWP77037.1]
  RI697_14030 [XWP75265.1]
  RI697_04385 [XWP76387.1]
  RI697_03875 [XWP76289.1]
  RI697_05270 [XWP76552.1]
  RI697_09110 (GlgA) [XWP74331.1]
  RI697_15435 [XWP75530.1]
GT9
  RI697_13970 [XWP75256.1]
  RI697_14020 [XWP77091.1]
  RI697_14085 [XWP75276.1]
GT20
  RI697_05845 [XWP76662.1]
GT28
  RI697_09850 (MurG) [XWP74471.1]
GT35
  RI697_07450 (GlgP) [XWP76964.1]
GT39
  RI697_12530 [XWP74984.1]
GT51
  RI697_04985 [XWP76499.1]
  RI697_04960 [XWP76495.1]
GT94
  RI697_04445 [XWP76399.1]
GT119
  RI697_00105 [XWP77102.1]
  RI697_09855 (FtsW) [XWP74472.1]
GTnc
  RI697_06850 [XWP76852.1]
  RI697_08520 [XWP74218.1]
  RI697_02935 [XWP76107.1]
  RI697_14025 [XWP75264.1]
  RI697_04045 [XWP76322.1]
PL3
  RI697_00245 [XWP75596.1]
  RI697_00310 [XWP75607.1]
PLnc
  RI697_04370 [XWP76384.1]
  RI697_04375 [XWP76385.1]
CE7
  RI697_01295 [XWP75792.1]
CE14
  RI697_11805 (McA) [XWP74844.1]
  RI697_11465 [XWP74782.1]
CBM22+GH10
  RI697_08885 [XWP74288.1]
CBM48+GH13
  RI697_07440 (GlgB) [XWP76963.1]
  RI697_07610 (TreZ) [XWP76995.1]
  RI697_07460 [XWP76966.1]
  RI697_07620 (GlgX) [XWP76997.1]
  RI697_04120 (GlgX) [XWP76336.1]
CBM50+CBM50+CBM50+GH184
  RI697_09915 [XWP74484.1]
CBM63
  RI697_07880 [XWP74100.1]

The entry described above is Clavibacter michiganensis KOR_19249_1.